5-phospho-alpha-D-ribose 1-diphosphate biosynthesis in Macrococcus brunensis

Class: Metabolic intermediate biosynthesis. Proteins placed by automatic annotation (unreviewed entries).

Sub-pathway: 5-phospho-alpha-D-ribose 1-diphosphate from D-ribose 5-phosphate (route I)
Step 1 of 1: ribose-phosphate diphosphokinase (EC 2.7.6.1). Genes: prs (ERX27_09465, A0A4R6BB96)
  D-ribose 5-phosphate + ATP = 5-phospho-alpha-D-ribose 1-diphosphate + AMP + H(+) [RHEA:15609]

Not placed at a step:
Member: phosphopentomutase (EC 5.4.2.7). Genes: deoB (ERX27_06915, A0A4R6BD44)
  2-deoxy-alpha-D-ribose 1-phosphate = 2-deoxy-D-ribose 5-phosphate [RHEA:27658]
  alpha-D-ribose 1-phosphate = D-ribose 5-phosphate [RHEA:18793]
